Organism: Anthoceros agrestis
Source: MapMan bin assignment (PLAZA 5.0)

P1 family (8):
AagrBONN_evm.TU.Sc2ySwM_340.147 AagrBONN_evm.TU.Sc2ySwM_344.3236 AagrBONN_evm.TU.Sc2ySwM_117.1654 AagrBONN_evm.TU.Sc2ySwM_117.4043 AagrBONN_evm.TU.Sc2ySwM_368.918 AagrBONN_evm.TU.Sc2ySwM_117.696 AagrBONN_evm.TU.Sc2ySwM_228.302 AagrBONN_evm.TU.Sc2ySwM_228.4544

P2 family (6):
AagrBONN_evm.TU.Sc2ySwM_344.3531, AagrBONN_evm.TU.Sc2ySwM_344.3348, AagrBONN_evm.TU.Sc2ySwM_344.631, AagrBONN_evm.TU.Sc2ySwM_228.4173, AagrBONN_evm.TU.Sc2ySwM_344.5253, AagrBONN_evm.TU.Sc2ySwM_344.5301

P3 family (4):
AagrBONN_evm.TU.Sc2ySwM_117.2510, AagrBONN_evm.TU.Sc2ySwM_117.2511, AagrBONN_evm.TU.Sc2ySwM_344.4628, AagrBONN_evm.TU.Sc2ySwM_369.539

P4 family (8):
AagrBONN_evm.TU.Sc2ySwM_117.329, AagrBONN_evm.TU.Sc2ySwM_344.1842, AagrBONN_evm.TU.Sc2ySwM_362.1373, AagrBONN_evm.TU.Sc2ySwM_117.712, AagrBONN_evm.TU.Sc2ySwM_344.1337, AagrBONN_evm.TU.Sc2ySwM_117.621, AagrBONN_evm.TU.Sc2ySwM_117.3849, AagrBONN_evm.TU.Sc2ySwM_368.2295

P5 family (9):
AagrBONN_evm.TU.Sc2ySwM_368.2085, AagrBONN_evm.TU.Sc2ySwM_368.1511, AagrBONN_evm.TU.Sc2ySwM_290.3, AagrBONN_evm.TU.Sc2ySwM_228.1261, AagrBONN_evm.TU.Sc2ySwM_368.2673, AagrBONN_evm.TU.Sc2ySwM_368.1379, AagrBONN_evm.TU.Sc2ySwM_94.8, AagrBONN_evm.TU.Sc2ySwM_297.1, AagrBONN_evm.TU.Sc2ySwM_368.3036

MapMan bin: Solute transport > primary active transport > P-type ATPase superfamily
Identifier: 24.1.2
Parent bin: Solute transport > primary active transport
Child terms with annotated genes: Solute transport > primary active transport > P-type ATPase superfamily > P1 family (8); Solute transport > primary active transport > P-type ATPase superfamily > P2 family (6); Solute transport > primary active transport > P-type ATPase superfamily > P3 family (4); Solute transport > primary active transport > P-type ATPase superfamily > P4 family (8); Solute transport > primary active transport > P-type ATPase superfamily > P5 family (9)
